Glycolysis in Lipotes vexillifer

Class: Carbohydrate degradation. Proteins placed by automatic annotation (unreviewed entries).

Sub-pathway: D-glyceraldehyde 3-phosphate and glycerone phosphate from D-glucose
Step 1 of 4: hexokinase (EC 2.7.1.1); glucokinase (EC 2.7.1.2). Genes: HK2 (A0A340WUA7), HK1 (A0A340WZZ0), HKDC1 (A0A340X3V6), HK3 (A0A340XVH6)
  D-glucose + ATP = D-glucose 6-phosphate + ADP + H(+) [RHEA:17825]
  a D-hexose + ATP = a D-hexose 6-phosphate + ADP + H(+) [RHEA:22740]
  D-fructose + ATP = D-fructose 6-phosphate + ADP + H(+) [RHEA:16125]
Step 1 of 4: hexokinase (EC 2.7.1.1); glucokinase (EC 2.7.1.2); mannokinase (EC 2.7.1.7). Genes: GCK (A0A340WIW1)
  D-glucose + ATP = D-glucose 6-phosphate + ADP + H(+) [RHEA:17825]
  a D-hexose + ATP = a D-hexose 6-phosphate + ADP + H(+) [RHEA:22740]
  D-fructose + ATP = D-fructose 6-phosphate + ADP + H(+) [RHEA:16125]
  D-mannose + ATP = D-mannose 6-phosphate + ADP + H(+) [RHEA:11028]
Step 2 of 4: glucose-6-phosphate isomerase (EC 5.3.1.9). Genes: GPI (A0A340YDE2)
  alpha-D-glucose 6-phosphate = beta-D-fructose 6-phosphate [RHEA:11816]
Step 3 of 4: 6-phosphofructokinase (EC 2.7.1.11). Genes: PFKL (A0A340WUA5), PFKP (A0A340XX08), PFKM (A0A340Y4S3)
  beta-D-fructose 6-phosphate + ATP = beta-D-fructose 1,6-bisphosphate + ADP + H(+) [RHEA:16109]
Step 4 of 4: fructose-bisphosphate aldolase (EC 4.1.2.13). Genes: ALDOA (A0A340WTK0), ALDOC (A0A340X038), ALDOB (A0A340X555)
  beta-D-fructose 1,6-bisphosphate = D-glyceraldehyde 3-phosphate + dihydroxyacetone phosphate [RHEA:14729]
  beta-D-fructose 1-phosphate = D-glyceraldehyde + dihydroxyacetone phosphate [RHEA:30851]

Sub-pathway: D-glyceraldehyde 3-phosphate from glycerone phosphate
Step 1 of 1: triose-phosphate isomerase (EC 5.3.1.1); methylglyoxal synthase (EC 4.2.3.3). Genes: TPI1 (A0A340YAH5)
  D-glyceraldehyde 3-phosphate = dihydroxyacetone phosphate [RHEA:18585]
  dihydroxyacetone phosphate = methylglyoxal + phosphate [RHEA:17937]

Sub-pathway: pyruvate from D-glyceraldehyde 3-phosphate
Step 1 of 5: glyceraldehyde-3-phosphate dehydrogenase (phosphorylating) (EC 1.2.1.12); glyceraldehyde-3-phosphate dehydrogenase (NAD(P)(+)) (phosphorylating) (EC 1.2.1.59). Genes: LOC103078790 (A0A340XW81), GAPDH (A0A340YDI4)
  D-glyceraldehyde 3-phosphate + phosphate + NAD(+) = (2R)-3-phospho-glyceroyl phosphate + NADH + H(+) [RHEA:10300]
  S-nitroso-L-cysteinyl-[GAPDH] + L-cysteinyl-[protein] = L-cysteinyl-[GAPDH] + S-nitroso-L-cysteinyl-[protein] [RHEA:66684]
Step 2 of 5: phosphoglycerate kinase (EC 2.7.2.3); non-specific serine/threonine protein kinase (EC 2.7.11.1). Genes: PGK1 (A0A340WFK2)
  (2R)-3-phosphoglycerate + ATP = (2R)-3-phospho-glyceroyl phosphate + ADP [RHEA:14801]
  L-seryl-[protein] + ATP = O-phospho-L-seryl-[protein] + ADP + H(+) [RHEA:17989]
Step 4 of 5: phosphopyruvate hydratase (EC 4.2.1.11). Genes: ENO1 (A0A340WV93), ENO3 (A0A340X861), ENO4 (A0A340YB60)
  (2R)-2-phosphoglycerate = phosphoenolpyruvate + H2O [RHEA:10164]
Step 5 of 5: pyruvate kinase (EC 2.7.1.40). Genes: PKLR (A0A340X9A7), PKM (A0A340Y2I5)
  pyruvate + ATP = phosphoenolpyruvate + ADP + H(+) [RHEA:18157]

Not placed at a step:
Other members. Genes: ENO2 (A0A340Y8I6)
